Organism: Zea mays
Source: MapMan bin assignment (MapMan store resource 537)

Genes assigned to this bin (3):
- LOC103632716 (vacuolar iron transporter 1.2-like)
- LOC103647403 (vacuolar iron transporter 2)
- LOC100383509 (Vacuolar iron transporter 1)

MapMan bin: Nutrient uptake > transition metal homeostasis > transport > iron transporter (VIT)
Identifier: 25.4.4.10
Parent bin: Nutrient uptake > transition metal homeostasis > transport
